UMP biosynthesis via de novo pathway in Monascus purpureus

Class: Pyrimidine metabolism. Proteins placed by automatic annotation (unreviewed entries).

Sub-pathway: (S)-dihydroorotate from bicarbonate
Step 2 of 3: aspartate carbamoyltransferase (EC 2.1.3.2); carbamoyl-phosphate synthase (glutamine-hydrolyzing) (EC 6.3.5.5); carbamoyl-phosphate synthase (ammonia) (EC 6.3.4.16); glutaminase (EC 3.5.1.2). Genes: MPDQ_001878 (A0A507QQN3)
  carbamoyl phosphate + L-aspartate = N-carbamoyl-L-aspartate + phosphate + H(+) [RHEA:20013]
  hydrogencarbonate + L-glutamine + 2 ATP + H2O = carbamoyl phosphate + L-glutamate + 2 ADP + phosphate + 2 H(+) [RHEA:18633]
  hydrogencarbonate + NH4(+) + 2 ATP = carbamoyl phosphate + 2 ADP + phosphate + 2 H(+) [RHEA:18029]
  L-glutamine + H2O = L-glutamate + NH4(+) [RHEA:15889]

Sub-pathway: orotate from (S)-dihydroorotate (quinone route)
Step 1 of 1: dihydroorotate dehydrogenase (quinone) (EC 1.3.5.2). Genes: URA9 (MPDQ_008172, A0A507QUR0)
  (S)-dihydroorotate + a quinone = orotate + a quinol [RHEA:30187]

Sub-pathway: UMP from orotate
Step 1 of 2: orotate phosphoribosyltransferase (EC 2.4.2.10). Genes: URA5 (MPDQ_007618, A0A507QRR1)
  orotidine 5'-phosphate + diphosphate = orotate + 5-phospho-alpha-D-ribose 1-diphosphate [RHEA:10380]
Step 2 of 2: orotidine-5'-phosphate decarboxylase (EC 4.1.1.23). Genes: URA3_1 (MPDQ_002348, A0A507QPX9)
  orotidine 5'-phosphate + H(+) = UMP + CO2 [RHEA:11596]

Not placed at a step:
Other members. Genes: MPDQ_000267 (A0A507QQB2)
